Organism: Vaccinium macrocarpon
Source: MapMan bin assignment (PLAZA 5.0)

Acetolactate synthase complex (2):
vmacro00714 vmacro19196

Reductoisomerase (2):
vmacro06268, vmacro12370

Dehydratase (2):
vmacro00506, vmacro00507

Valine/leucine/isoleucine aminotransferase (2):
vmacro16487, vmacro06402

Leucine (5):
vmacro06416, vmacro08538, vmacro08559, vmacro08560, vmacro19031

MapMan bin: Amino acid metabolism > biosynthesis > pyruvate family > pyruvate-derived amino acids
Identifier: 4.1.3.2
Parent bin: Amino acid metabolism > biosynthesis > pyruvate family
Child terms with annotated genes: Amino acid metabolism > biosynthesis > pyruvate family > pyruvate-derived amino acids > acetolactate synthase complex (2); Amino acid metabolism > biosynthesis > pyruvate family > pyruvate-derived amino acids > ketol-acid reductoisomerase (2); Amino acid metabolism > biosynthesis > pyruvate family > pyruvate-derived amino acids > dihydroxy-acid dehydratase (2); Amino acid metabolism > biosynthesis > pyruvate family > pyruvate-derived amino acids > valine/leucine/isoleucine aminotransferase (2); Amino acid metabolism > biosynthesis > pyruvate family > pyruvate-derived amino acids > leucine (5)
